Benzoate degradation in Schlesneria paludicola DSM 18645
Subsystem of AGORA2 Schlesneria paludicola DSM 18645, a genome-scale metabolic model of Schlesneria paludicola DSM 18645, version 2.01. It holds 3 reactions and 4 genes.

1. 4-oxalocrotonate tautomerase, EC 5.3.2.6
   2-Hydroxymuconate <=> 4-Oxalocrotonate  (cytosol)
   Genes: g.24393.CDS.7392

2. protocatechuate 3,4-dioxygenase, EC 1.13.11.3
   Protocatechuate + O2 => 3-Carboxy-cis,cis-muconate + 2 proton  (cytosol)
   Genes: g.24393.CDS.5946

3. muconate cycloisomerase, EC 5.5.1.1
   cis,cis-Muconate + proton <=> mucolactone  (cytosol)
   Genes: g.24393.CDS.8432 or g.24393.CDS.2134